A KEGG organism pathway
Organism: Sphingomonas alpina (Prokaryotes > Bacteria > Alphaproteobacteria > Sphingomonas)
The steps and any description are KEGG's general ones. This genome's genes are matched to them by orthology.

Reaction sequence 1:
(1) L-Aspartate => 4-Phospho-L-aspartate. ATP + L-Aspartate <=> ADP + 4-Phospho-L-aspartate (R00480, EC 2.7.2.4). Catalysed by aspartate kinase: H3Z74_18970.
(2) 4-Phospho-L-aspartate => L-Aspartate 4-semialdehyde. L-Aspartate 4-semialdehyde + Orthophosphate + NADP+ <=> 4-Phospho-L-aspartate + NADPH + H+ (R02291, EC 1.2.1.11). Catalysed by aspartate-semialdehyde dehydrogenase: H3Z74_07615, H3Z74_09520.
(3) L-Aspartate 4-semialdehyde => (2S,4S)-4-Hydroxy-2,3,4,5-tetrahydrodipicolinate. L-Aspartate 4-semialdehyde + Pyruvate <=> (2S,4S)-4-Hydroxy-2,3,4,5-tetrahydrodipicolinate + H2O (R10147, EC 4.3.3.7). Catalysed by 4-hydroxy-tetrahydrodipicolinate synthase: H3Z74_09350.
(4) (2S,4S)-4-Hydroxy-2,3,4,5-tetrahydrodipicolinate => 2,3,4,5-Tetrahydrodipicolinate. 2,3,4,5-Tetrahydrodipicolinate + NAD+ + H2O <=> (2S,4S)-4-Hydroxy-2,3,4,5-tetrahydrodipicolinate + NADH + H+ (R04198, EC 1.17.1.8). Catalysed by 4-hydroxy-tetrahydrodipicolinate reductase: H3Z74_01190. Alternatively: 2,3,4,5-Tetrahydrodipicolinate + NADP+ + H2O <=> (2S,4S)-4-Hydroxy-2,3,4,5-tetrahydrodipicolinate + NADPH + H+ (R04199, EC 1.17.1.8). Catalysed by 4-hydroxy-tetrahydrodipicolinate reductase: H3Z74_01190.
(5) 2,3,4,5-Tetrahydrodipicolinate => N-Succinyl-2-L-amino-6-oxoheptanedioate. Succinyl-CoA + 2,3,4,5-Tetrahydrodipicolinate + H2O <=> CoA + N-Succinyl-2-L-amino-6-oxoheptanedioate (R04365, EC 2.3.1.117). Catalysed by 2,3,4,5-tetrahydropyridine-2,6-dicarboxylate N-succinyltransferase: dapD (H3Z74_02275).
(6) N-Succinyl-2-L-amino-6-oxoheptanedioate <=> N-Succinyl-LL-2,6-diaminoheptanedioate. N-Succinyl-LL-2,6-diaminoheptanedioate + 2-Oxoglutarate <=> N-Succinyl-2-L-amino-6-oxoheptanedioate + L-Glutamate (R04475, EC 2.6.1.17). Catalysed by acetylornithine/N-succinyldiaminopimelate aminotransferase: H3Z74_14725, H3Z74_23740; N-succinyldiaminopimelate aminotransferase: H3Z74_02990.
(7) N-Succinyl-LL-2,6-diaminoheptanedioate => LL-2,6-Diaminoheptanedioate. N-Succinyl-LL-2,6-diaminoheptanedioate + H2O <=> Succinate + LL-2,6-Diaminoheptanedioate (R02734, EC 3.5.1.18). Catalysed by succinyl-diaminopimelate desuccinylase: dapE (H3Z74_12510).
(8) LL-2,6-Diaminoheptanedioate <=> meso-2,6-Diaminoheptanedioate (R02735, EC 5.1.1.7). Catalysed by diaminopimelate epimerase: dapF (H3Z74_00165).
(9) meso-2,6-Diaminoheptanedioate => L-Lysine. meso-2,6-Diaminoheptanedioate <=> L-Lysine + CO2 (R00451, EC 4.1.1.20). Catalysed by diaminopimelate decarboxylase: H3Z74_07240, lysA (H3Z74_21975).

Further reactions:
  2-Oxoadipate <=> L-2-Aminoadipate. L-2-Aminoadipate + 2-Oxoglutarate <=> 2-Oxoadipate + L-Glutamate (R01939, EC 2.6.1.39). Catalysed by 2-aminoadipate transaminase: H3Z74_17525.
  meso-2,6-Diaminoheptanedioate => UDP-N-acetylmuramoyl-L-alanyl-gamma-D-glutamyl-meso-2,6-diaminopimelate. ATP + UDP-N-acetylmuramoyl-L-alanyl-D-glutamate + meso-2,6-Diaminoheptanedioate <=> ADP + Orthophosphate + UDP-N-acetylmuramoyl-L-alanyl-gamma-D-glutamyl-meso-2,6-diaminopimelate (R02788, EC 6.3.2.13). Catalysed by UDP-N-acetylmuramoyl-L-alanyl-D-glutamate--2,6-diaminopimelate ligase: H3Z74_04700.
  UDP-N-acetylmuramoyl-L-alanyl-gamma-D-glutamyl-meso-2,6-diaminopimelate => UDP-N-acetylmuramoyl-L-alanyl-D-glutamyl-6-carboxy-L-lysyl-D-alanyl-D-alanine. ATP + UDP-N-acetylmuramoyl-L-alanyl-gamma-D-glutamyl-meso-2,6-diaminopimelate + D-Alanyl-D-alanine <=> ADP + Orthophosphate + UDP-N-acetylmuramoyl-L-alanyl-D-glutamyl-6-carboxy-L-lysyl-D-alanyl-D-alanine (R04617, EC 6.3.2.10). Catalysed by UDP-N-acetylmuramoyl-tripeptide--D-alanyl-D-alanine ligase: H3Z74_04705.
  L-Homoserine <=> L-Aspartate 4-semialdehyde. L-Homoserine + NAD+ <=> L-Aspartate 4-semialdehyde + NADH + H+ (R01773, EC 1.1.1.3). Catalysed by homoserine dehydrogenase: H3Z74_15280.
  L-Homoserine <=> L-Aspartate 4-semialdehyde. L-Homoserine + NADP+ <=> L-Aspartate 4-semialdehyde + NADPH + H+ (R01775, EC 1.1.1.3). Catalysed by homoserine dehydrogenase: H3Z74_15280.

Compounds on the reference map, across all species:
Acetyl-CoA; 2-Oxoglutarate; L-Lysine; L-Aspartate; L-Homoserine; 2-Oxoadipate; L-Aspartate 4-semialdehyde; N6-(L-1,3-Dicarboxypropyl)-L-lysine; LL-2,6-Diaminoheptanedioate; meso-2,6-Diaminoheptanedioate; L-2-Aminoadipate; (R)-2-Hydroxybutane-1,2,4-tricarboxylate; 4-Phospho-L-aspartate; L-2-Amino-6-oxoheptanedioate; 2,3,4,5-Tetrahydrodipicolinate; (Z)-But-1-ene-1,2,4-tricarboxylate; L-2-Aminoadipate 6-semialdehyde; N6-Acetyl-LL-2,6-diaminoheptanedioate; N-Succinyl-LL-2,6-diaminoheptanedioate; N-Succinyl-2-L-amino-6-oxoheptanedioate; UDP-N-acetylmuramoyl-L-alanyl-gamma-D-glutamyl-meso-2,6-diaminopimelate; UDP-N-acetylmuramoyl-L-alanyl-D-glutamyl-6-carboxy-L-lysyl-D-alanyl-D-alanine; alpha-Aminoadipoyl-S-acyl enzyme; N-Acetyl-L-2-amino-6-oxopimelate; L-2-Aminoadipate adenylate; Homoisocitrate; L-Pyrrolysine; LysW-gamma-L-alpha-aminoadipate; LysW-gamma-L-alpha-aminoadipyl 6-phosphate; LysW-gamma-L-alpha-aminoadipate 6-semialdehyde; LysW-gamma-L-lysine; (2S,4S)-4-Hydroxy-2,3,4,5-tetrahydrodipicolinate; (2R,3R)-3-Methylornithine; (2R,3R)-3-Methylornithinyl-N6-lysine; (2R,3R)-3-Methylglutamyl-5-semialdehyde-N6-lysine

This pathway is Lysine biosynthesis - Sphingomonas alpina.
KEGG pathway spap00300
Class: Metabolism > Amino acid metabolism

Modules complete in this genome:
  Lysine biosynthesis, succinyl-DAP pathway, aspartate => lysine (M00016)

Related pathways:
  Glycolysis / Gluconeogenesis; Citrate cycle (TCA cycle); Alanine, aspartate and glutamate metabolism; Glycine, serine and threonine metabolism; Lysine degradation; Peptidoglycan biosynthesis; Pyruvate metabolism
